Organism: Streptomyces glaucescens. Proteins placed by automatic annotation (unreviewed entries).

Sub-pathway: ppGpp from GTP
Step 1 of 2: GTP diphosphokinase (EC 2.7.6.5). Genes: relA (SGLAU_06095, A0A089X0H1)
  GTP + ATP = guanosine 3'-diphosphate 5'-triphosphate + AMP [RHEA:22088]

Pathway: ppGpp biosynthesis (purine metabolism) in Streptomyces glaucescens.
